Aromatic Compounds Degradation, B Ketoadipate pathway in Filimonas lacunae DSM 21054
Subsystem of EMBL GEMs Filimonas lacunae DSM 21054, a genome-scale metabolic model of Filimonas lacunae DSM 21054. It holds 6 reactions and 3 genes.
The model file names no subsystems; reactions are grouped by the subsystem or pathway that their identifiers have in BiGG, VMH, KEGG or MetaCyc, so a group may be only a fragment of its pathway.

1. Benzoate 1,2-dioxygenase (BZ12DOX), EC 1.14.12.10
   H+ + NADH + O2 + Benzoate -> NAD+ + Cis-1,2-Dihydroxycyclohexa-3,5-diene-1-carboxylate  (cytosol)

2. 1,2-dihydrodihydroxybenzoate dehydrogenase (BZDIOLDH), EC 1.3.1.25
   NAD+ + Cis-1,2-Dihydroxycyclohexa-3,5-diene-1-carboxylate -> CO2 + NADH + Catechol  (cytosol)
   Genes: WP_076381930.1

3. Catechol 1,2-dioxygenase; (CATDOX), EC 1.13.11.1
   O2 + Catechol -> 2 H+ + Cis,cis-Muconate  (cytosol)

4. Muconate cycloisomerase (MUCCYCI), EC 5.5.1.1
   H+ + Cis,cis-Muconate <-> Mucolactone  (cytosol)

5. Mucolactone isomerase (MUCLI), EC 5.3.3.4
   Mucolactone <-> 5-Oxo-4,5-dihydrofuran-2-acetate  (cytosol)

6. 3-oxoadipate enol-lactone hydrolase (OXOAEL), EC 3.1.1.24
   H2O + 5-Oxo-4,5-dihydrofuran-2-acetate -> H+ + 3-Oxoadipate  (cytosol)
   Genes: WP_076377820.1 or WP_076379503.1

Genes: WP_076381930.1, WP_076377820.1, WP_076379503.1